# Lipid metabolism

Organism: Oryza alta
Source: MapMan bin assignment (PLAZA 5.0)

Lipid metabolism > fatty acid biosynthesis (246):
GWHGAZTO085155, GWHGAZTO052504, GWHGAZTO083433, GWHGAZTO017099, GWHGAZTO007875, GWHGAZTO038198, GWHGAZTO053610, GWHGAZTO004226, GWHGAZTO003193, GWHGAZTO065269, GWHGAZTO030796, GWHGAZTO051290, GWHGAZTO061317, GWHGAZTO098602, GWHGAZTO081065, GWHGAZTO045741, GWHGAZTO057526, GWHGAZTO038191, GWHGAZTO035022, GWHGAZTO047091, GWHGAZTO009922, GWHGAZTO036883, GWHGAZTO052336, GWHGAZTO094033, GWHGAZTO084387,
GWHGAZTO074811, GWHGAZTO031756, GWHGAZTO015912, GWHGAZTO033089, GWHGAZTO086198, GWHGAZTO070390, GWHGAZTO020615, GWHGAZTO062297, GWHGAZTO097412, GWHGAZTO095199, GWHGAZTO080450, GWHGAZTO002215, GWHGAZTO014392, GWHGAZTO095298, GWHGAZTO005645, GWHGAZTO004819, GWHGAZTO002456, GWHGAZTO007666, GWHGAZTO033827, GWHGAZTO012994, GWHGAZTO008553, GWHGAZTO088229, GWHGAZTO042632, GWHGAZTO043326, GWHGAZTO040850,
GWHGAZTO024496, GWHGAZTO022262, GWHGAZTO093871, GWHGAZTO081448, GWHGAZTO027678, GWHGAZTO036321, GWHGAZTO053276, GWHGAZTO010053, GWHGAZTO009401, GWHGAZTO038189, GWHGAZTO023062, GWHGAZTO058969, GWHGAZTO033243, GWHGAZTO088243, GWHGAZTO054870, GWHGAZTO060890, GWHGAZTO005003, GWHGAZTO029136, GWHGAZTO089960, GWHGAZTO034521, GWHGAZTO078838, GWHGAZTO039512, GWHGAZTO070981, GWHGAZTO021394, GWHGAZTO082108,
GWHGAZTO065982, GWHGAZTO024053, GWHGAZTO015313, GWHGAZTO063733, GWHGAZTO065861, GWHGAZTO025939, GWHGAZTO018771, GWHGAZTO043329, GWHGAZTO037913, GWHGAZTO019356, GWHGAZTO038197, GWHGAZTO020432, GWHGAZTO065292, GWHGAZTO008969, GWHGAZTO054655, GWHGAZTO059914, GWHGAZTO098909, GWHGAZTO094559, GWHGAZTO082302, GWHGAZTO022825, GWHGAZTO046990, GWHGAZTO025720, GWHGAZTO092548, GWHGAZTO047098, GWHGAZTO098741,
GWHGAZTO067325, GWHGAZTO048491, GWHGAZTO074225, GWHGAZTO022442, GWHGAZTO076633, GWHGAZTO048080, GWHGAZTO067731, GWHGAZTO016046, GWHGAZTO057160, GWHGAZTO013172, GWHGAZTO001918, GWHGAZTO079839, GWHGAZTO066114, GWHGAZTO051206, GWHGAZTO094652, GWHGAZTO076120, GWHGAZTO053278, GWHGAZTO077444, GWHGAZTO024329, GWHGAZTO013264, GWHGAZTO083934, GWHGAZTO029378, GWHGAZTO081356, GWHGAZTO070154, GWHGAZTO047364,
GWHGAZTO036232, GWHGAZTO067198, GWHGAZTO027589, GWHGAZTO070178, GWHGAZTO061918, GWHGAZTO041225, GWHGAZTO093191, GWHGAZTO007153, GWHGAZTO075389, GWHGAZTO075673, GWHGAZTO057976, GWHGAZTO027820, GWHGAZTO058618, GWHGAZTO006278, GWHGAZTO071459, GWHGAZTO001220, GWHGAZTO043614, GWHGAZTO039500, GWHGAZTO010075, GWHGAZTO012001, GWHGAZTO015503, GWHGAZTO064609, GWHGAZTO065011, GWHGAZTO077698, GWHGAZTO041224,
GWHGAZTO097531, GWHGAZTO000799, GWHGAZTO030155, GWHGAZTO032835, GWHGAZTO014224, GWHGAZTO023494, GWHGAZTO049677, GWHGAZTO096248, GWHGAZTO011656, GWHGAZTO050969, GWHGAZTO035476, GWHGAZTO091149, GWHGAZTO000631, GWHGAZTO062316, GWHGAZTO037332, GWHGAZTO097632, GWHGAZTO097730, GWHGAZTO050524, GWHGAZTO048603, GWHGAZTO060539, GWHGAZTO061716, GWHGAZTO074613, GWHGAZTO005188, GWHGAZTO070177, GWHGAZTO037915,
GWHGAZTO086730, GWHGAZTO072083, GWHGAZTO074992, GWHGAZTO032393, GWHGAZTO095045, GWHGAZTO018588, GWHGAZTO067844, GWHGAZTO048706, GWHGAZTO056554, GWHGAZTO010338, GWHGAZTO031375, GWHGAZTO063723, GWHGAZTO078812, GWHGAZTO061358, GWHGAZTO093791, GWHGAZTO051086, GWHGAZTO047922, GWHGAZTO012572, GWHGAZTO012190, GWHGAZTO081875, GWHGAZTO086728, GWHGAZTO019797, GWHGAZTO029158, GWHGAZTO087878, GWHGAZTO072970,
GWHGAZTO093942, GWHGAZTO059460, GWHGAZTO006658, GWHGAZTO079065, GWHGAZTO029772, GWHGAZTO045033, GWHGAZTO044499, GWHGAZTO079458, GWHGAZTO023560, GWHGAZTO024693, GWHGAZTO062161, GWHGAZTO011668, GWHGAZTO001492, GWHGAZTO085770, GWHGAZTO058226, GWHGAZTO043327, GWHGAZTO090305, GWHGAZTO086737, GWHGAZTO093866, GWHGAZTO033096, GWHGAZTO001430, GWHGAZTO064210, GWHGAZTO027843, GWHGAZTO072250, GWHGAZTO065169,
GWHGAZTO042313, GWHGAZTO082823, GWHGAZTO077714, GWHGAZTO053279, GWHGAZTO085212, GWHGAZTO026173, GWHGAZTO013290, GWHGAZTO068819, GWHGAZTO047226, GWHGAZTO073008, GWHGAZTO075884, GWHGAZTO091991, GWHGAZTO014083, GWHGAZTO074462, GWHGAZTO009012, GWHGAZTO055565, GWHGAZTO052193, GWHGAZTO041227, GWHGAZTO025294, GWHGAZTO001982, GWHGAZTO097003

Lipid metabolism > glycerolipid biosynthesis (184):
GWHGAZTO001855, GWHGAZTO001905, GWHGAZTO002203, GWHGAZTO002263, GWHGAZTO002417, GWHGAZTO003676, GWHGAZTO004274, GWHGAZTO004426, GWHGAZTO004517, GWHGAZTO004538, GWHGAZTO004728, GWHGAZTO004773, GWHGAZTO004951, GWHGAZTO005143, GWHGAZTO005382, GWHGAZTO005397, GWHGAZTO005449, GWHGAZTO005481, GWHGAZTO005530, GWHGAZTO006028, GWHGAZTO006871, GWHGAZTO007045, GWHGAZTO008111, GWHGAZTO008112, GWHGAZTO008524,
GWHGAZTO009218, GWHGAZTO009821, GWHGAZTO009989, GWHGAZTO009999, GWHGAZTO010224, GWHGAZTO012842, GWHGAZTO013134, GWHGAZTO013452, GWHGAZTO014222, GWHGAZTO015471, GWHGAZTO015581, GWHGAZTO016233, GWHGAZTO016313, GWHGAZTO016383, GWHGAZTO016759, GWHGAZTO017266, GWHGAZTO018191, GWHGAZTO018915, GWHGAZTO019477, GWHGAZTO019922, GWHGAZTO020064, GWHGAZTO020326, GWHGAZTO020414, GWHGAZTO020449, GWHGAZTO021181,
GWHGAZTO021651, GWHGAZTO023482, GWHGAZTO024285, GWHGAZTO024286, GWHGAZTO024710, GWHGAZTO024711, GWHGAZTO025506, GWHGAZTO027534, GWHGAZTO031670, GWHGAZTO031687, GWHGAZTO031995, GWHGAZTO032646, GWHGAZTO033162, GWHGAZTO033744, GWHGAZTO034359, GWHGAZTO035125, GWHGAZTO035191, GWHGAZTO035544, GWHGAZTO035603, GWHGAZTO035795, GWHGAZTO035905, GWHGAZTO036021, GWHGAZTO036031, GWHGAZTO036032, GWHGAZTO036076,
GWHGAZTO036958, GWHGAZTO037416, GWHGAZTO038345, GWHGAZTO039337, GWHGAZTO040912, GWHGAZTO041306, GWHGAZTO041500, GWHGAZTO042678, GWHGAZTO044284, GWHGAZTO045692, GWHGAZTO045712, GWHGAZTO045983, GWHGAZTO046816, GWHGAZTO046916, GWHGAZTO047224, GWHGAZTO047395, GWHGAZTO048181, GWHGAZTO048182, GWHGAZTO050744, GWHGAZTO050983, GWHGAZTO051547, GWHGAZTO051611, GWHGAZTO052031, GWHGAZTO052326, GWHGAZTO052889,
GWHGAZTO053031, GWHGAZTO053032, GWHGAZTO053203, GWHGAZTO053550, GWHGAZTO054640, GWHGAZTO054710, GWHGAZTO054821, GWHGAZTO055580, GWHGAZTO056054, GWHGAZTO056318, GWHGAZTO056614, GWHGAZTO056762, GWHGAZTO056876, GWHGAZTO056898, GWHGAZTO057098, GWHGAZTO057127, GWHGAZTO057282, GWHGAZTO057477, GWHGAZTO057718, GWHGAZTO057727, GWHGAZTO057728, GWHGAZTO057859, GWHGAZTO059204, GWHGAZTO059372, GWHGAZTO060306,
GWHGAZTO061532, GWHGAZTO062087, GWHGAZTO062088, GWHGAZTO062227, GWHGAZTO062236, GWHGAZTO062460, GWHGAZTO064883, GWHGAZTO065121, GWHGAZTO065985, GWHGAZTO067435, GWHGAZTO068002, GWHGAZTO068041, GWHGAZTO068126, GWHGAZTO068499, GWHGAZTO068989, GWHGAZTO070525, GWHGAZTO071120, GWHGAZTO071583, GWHGAZTO071727, GWHGAZTO071960, GWHGAZTO072052, GWHGAZTO072100, GWHGAZTO072788, GWHGAZTO073400, GWHGAZTO074431,
GWHGAZTO074826, GWHGAZTO075476, GWHGAZTO077346, GWHGAZTO077402, GWHGAZTO081689, GWHGAZTO082193, GWHGAZTO083258, GWHGAZTO084042, GWHGAZTO084120, GWHGAZTO084457, GWHGAZTO084531, GWHGAZTO084734, GWHGAZTO084966, GWHGAZTO084975, GWHGAZTO085023, GWHGAZTO085843, GWHGAZTO086262, GWHGAZTO087108, GWHGAZTO088059, GWHGAZTO089221, GWHGAZTO090351, GWHGAZTO091782, GWHGAZTO093654, GWHGAZTO093760, GWHGAZTO093940,
GWHGAZTO094064, GWHGAZTO094741, GWHGAZTO094743, GWHGAZTO097203, GWHGAZTO097422, GWHGAZTO097969, GWHGAZTO098032, GWHGAZTO098457, GWHGAZTO098733

Lipid metabolism > galactolipid and sulfolipid biosynthesis (33):
- GWHGAZTO001169
- GWHGAZTO001670
- GWHGAZTO001712
- GWHGAZTO004020
- GWHGAZTO010559
- GWHGAZTO012724
- GWHGAZTO013148
- GWHGAZTO018896
- GWHGAZTO021304
- GWHGAZTO022782
- GWHGAZTO023241
- GWHGAZTO023278
- GWHGAZTO029494
- GWHGAZTO034591
- GWHGAZTO035240
- GWHGAZTO035295
- GWHGAZTO041280
- GWHGAZTO041642
- GWHGAZTO047746
- GWHGAZTO051426
- GWHGAZTO053230
- GWHGAZTO062736
- GWHGAZTO064757
- GWHGAZTO065134
- GWHGAZTO070510
- GWHGAZTO072909
- GWHGAZTO077155
- GWHGAZTO079193
- GWHGAZTO084163
- GWHGAZTO084221
- GWHGAZTO089370
- GWHGAZTO094358
- GWHGAZTO097858

Lipid metabolism > sphingolipid biosynthesis (79):
GWHGAZTO001562, GWHGAZTO001659, GWHGAZTO004216, GWHGAZTO005985, GWHGAZTO006510, GWHGAZTO006754, GWHGAZTO006755, GWHGAZTO006756, GWHGAZTO007486, GWHGAZTO009392, GWHGAZTO012167, GWHGAZTO015997, GWHGAZTO019223, GWHGAZTO019581, GWHGAZTO019717, GWHGAZTO019877, GWHGAZTO020040, GWHGAZTO020298, GWHGAZTO020571, GWHGAZTO020769, GWHGAZTO021344, GWHGAZTO023136, GWHGAZTO023232, GWHGAZTO026028, GWHGAZTO026281,
GWHGAZTO026976, GWHGAZTO027011, GWHGAZTO027217, GWHGAZTO030490, GWHGAZTO030711, GWHGAZTO030954, GWHGAZTO033776, GWHGAZTO035151, GWHGAZTO037641, GWHGAZTO043578, GWHGAZTO043586, GWHGAZTO043653, GWHGAZTO045150, GWHGAZTO046778, GWHGAZTO049735, GWHGAZTO050892, GWHGAZTO056541, GWHGAZTO058290, GWHGAZTO058835, GWHGAZTO059082, GWHGAZTO059083, GWHGAZTO059084, GWHGAZTO060148, GWHGAZTO061708, GWHGAZTO064181,
GWHGAZTO070834, GWHGAZTO071252, GWHGAZTO071383, GWHGAZTO071527, GWHGAZTO071703, GWHGAZTO071933, GWHGAZTO072206, GWHGAZTO072392, GWHGAZTO072953, GWHGAZTO073458, GWHGAZTO075975, GWHGAZTO076220, GWHGAZTO076849, GWHGAZTO076893, GWHGAZTO077080, GWHGAZTO080152, GWHGAZTO080162, GWHGAZTO080354, GWHGAZTO080624, GWHGAZTO082718, GWHGAZTO084076, GWHGAZTO084885, GWHGAZTO086479, GWHGAZTO089162, GWHGAZTO091167,
GWHGAZTO092660, GWHGAZTO093573, GWHGAZTO097328, GWHGAZTO097527

Lipid metabolism > phytosterol biosynthesis (77):
- GWHGAZTO044556
- GWHGAZTO022009
- GWHGAZTO075780
- GWHGAZTO073012
- GWHGAZTO079823
- GWHGAZTO043371
- GWHGAZTO069940
- GWHGAZTO018274
- GWHGAZTO016027
- GWHGAZTO060738
- GWHGAZTO004130
- GWHGAZTO069826
- GWHGAZTO077763
- GWHGAZTO027875
- GWHGAZTO067824
- GWHGAZTO018384
- GWHGAZTO018052
- GWHGAZTO098697
- GWHGAZTO052288
- GWHGAZTO069802
- GWHGAZTO074634
- GWHGAZTO026670
- GWHGAZTO064248
- GWHGAZTO011418
- GWHGAZTO043741
- GWHGAZTO008405
- GWHGAZTO056464
- GWHGAZTO042224
- GWHGAZTO044363
- GWHGAZTO077110
- GWHGAZTO025843
- GWHGAZTO013237
- GWHGAZTO009635
- GWHGAZTO024526
- GWHGAZTO021399
- GWHGAZTO024531
- GWHGAZTO008321
- GWHGAZTO061197
- GWHGAZTO076570
- GWHGAZTO053160
- GWHGAZTO069942
- GWHGAZTO089381
- GWHGAZTO008829
- GWHGAZTO041659
- GWHGAZTO042226
- GWHGAZTO063524
- GWHGAZTO069668
- GWHGAZTO000379
- GWHGAZTO030135
- GWHGAZTO074636
- GWHGAZTO018368
- GWHGAZTO087766
- GWHGAZTO041346
- GWHGAZTO092117
- GWHGAZTO061933
- GWHGAZTO052926
- GWHGAZTO090211
- GWHGAZTO078273
- GWHGAZTO027246
- GWHGAZTO092066
- GWHGAZTO079824
- GWHGAZTO030136
- GWHGAZTO044614
- GWHGAZTO040657
- GWHGAZTO083761
- GWHGAZTO052779
- GWHGAZTO006151
- GWHGAZTO039592
- GWHGAZTO037256
- GWHGAZTO012221
- GWHGAZTO069667
- GWHGAZTO053829
- GWHGAZTO018277
- GWHGAZTO060677
- GWHGAZTO089890
- GWHGAZTO040659
- GWHGAZTO044615

Lipid metabolism > lipid A biosynthesis (12):
GWHGAZTO001263, GWHGAZTO005084, GWHGAZTO006057, GWHGAZTO022856, GWHGAZTO041661, GWHGAZTO041935, GWHGAZTO057149, GWHGAZTO057414, GWHGAZTO058361, GWHGAZTO058362, GWHGAZTO089386, GWHGAZTO089644

Lipid metabolism > lipid degradation (250):
GWHGAZTO073749, GWHGAZTO095616, GWHGAZTO079864, GWHGAZTO021582, GWHGAZTO085203, GWHGAZTO021442, GWHGAZTO012343, GWHGAZTO076885, GWHGAZTO005530, GWHGAZTO073811, GWHGAZTO054243, GWHGAZTO002513, GWHGAZTO096060, GWHGAZTO088294, GWHGAZTO002334, GWHGAZTO031890, GWHGAZTO008849, GWHGAZTO086332, GWHGAZTO043546, GWHGAZTO044204, GWHGAZTO065601, GWHGAZTO044571, GWHGAZTO081857, GWHGAZTO040296, GWHGAZTO097837,
GWHGAZTO074542, GWHGAZTO028469, GWHGAZTO023630, GWHGAZTO053360, GWHGAZTO062624, GWHGAZTO069324, GWHGAZTO059767, GWHGAZTO053818, GWHGAZTO051805, GWHGAZTO059693, GWHGAZTO075630, GWHGAZTO054726, GWHGAZTO044267, GWHGAZTO022565, GWHGAZTO092078, GWHGAZTO007353, GWHGAZTO063503, GWHGAZTO056461, GWHGAZTO077504, GWHGAZTO056473, GWHGAZTO080475, GWHGAZTO080476, GWHGAZTO019912, GWHGAZTO067819, GWHGAZTO031791,
GWHGAZTO004464, GWHGAZTO064402, GWHGAZTO098210, GWHGAZTO023200, GWHGAZTO052535, GWHGAZTO056467, GWHGAZTO030181, GWHGAZTO034626, GWHGAZTO064753, GWHGAZTO058172, GWHGAZTO053391, GWHGAZTO058781, GWHGAZTO093533, GWHGAZTO084776, GWHGAZTO037473, GWHGAZTO027279, GWHGAZTO069051, GWHGAZTO076087, GWHGAZTO023152, GWHGAZTO005855, GWHGAZTO034404, GWHGAZTO041134, GWHGAZTO008444, GWHGAZTO083302, GWHGAZTO014971,
GWHGAZTO019911, GWHGAZTO006994, GWHGAZTO026142, GWHGAZTO003927, GWHGAZTO067415, GWHGAZTO056270, GWHGAZTO006450, GWHGAZTO059319, GWHGAZTO059204, GWHGAZTO053764, GWHGAZTO056816, GWHGAZTO004131, GWHGAZTO000385, GWHGAZTO071573, GWHGAZTO001582, GWHGAZTO011402, GWHGAZTO027534, GWHGAZTO083316, GWHGAZTO054946, GWHGAZTO030182, GWHGAZTO012346, GWHGAZTO042914, GWHGAZTO095619, GWHGAZTO046393, GWHGAZTO014038,
GWHGAZTO002277, GWHGAZTO015854, GWHGAZTO087440, GWHGAZTO006433, GWHGAZTO077151, GWHGAZTO052900, GWHGAZTO098942, GWHGAZTO006871, GWHGAZTO043391, GWHGAZTO013671, GWHGAZTO015024, GWHGAZTO073812, GWHGAZTO044604, GWHGAZTO010423, GWHGAZTO011391, GWHGAZTO039559, GWHGAZTO056218, GWHGAZTO092108, GWHGAZTO088507, GWHGAZTO057717, GWHGAZTO057859, GWHGAZTO017327, GWHGAZTO088289, GWHGAZTO041617, GWHGAZTO081833,
GWHGAZTO072583, GWHGAZTO061318, GWHGAZTO032895, GWHGAZTO004138, GWHGAZTO052551, GWHGAZTO046683, GWHGAZTO073199, GWHGAZTO058793, GWHGAZTO032820, GWHGAZTO059688, GWHGAZTO047368, GWHGAZTO093320, GWHGAZTO016019, GWHGAZTO007419, GWHGAZTO065590, GWHGAZTO098960, GWHGAZTO078332, GWHGAZTO009826, GWHGAZTO022017, GWHGAZTO074506, GWHGAZTO088291, GWHGAZTO000175, GWHGAZTO071498, GWHGAZTO025767, GWHGAZTO012718,
GWHGAZTO008970, GWHGAZTO003928, GWHGAZTO062619, GWHGAZTO044205, GWHGAZTO012679, GWHGAZTO062093, GWHGAZTO032801, GWHGAZTO081924, GWHGAZTO030814, GWHGAZTO034397, GWHGAZTO081609, GWHGAZTO063500, GWHGAZTO063028, GWHGAZTO027416, GWHGAZTO096430, GWHGAZTO051402, GWHGAZTO006725, GWHGAZTO005195, GWHGAZTO027648, GWHGAZTO023631, GWHGAZTO046392, GWHGAZTO040670, GWHGAZTO039753, GWHGAZTO058796, GWHGAZTO076805,
GWHGAZTO062282, GWHGAZTO038767, GWHGAZTO066189, GWHGAZTO081093, GWHGAZTO078121, GWHGAZTO061212, GWHGAZTO026250, GWHGAZTO081856, GWHGAZTO061778, GWHGAZTO093038, GWHGAZTO024427, GWHGAZTO067672, GWHGAZTO083529, GWHGAZTO034375, GWHGAZTO049846, GWHGAZTO028694, GWHGAZTO057534, GWHGAZTO020971, GWHGAZTO093818, GWHGAZTO087525, GWHGAZTO036315, GWHGAZTO045775, GWHGAZTO012720, GWHGAZTO091764, GWHGAZTO027004,
GWHGAZTO007350, GWHGAZTO011092, GWHGAZTO004126, GWHGAZTO019914, GWHGAZTO049462, GWHGAZTO064416, GWHGAZTO010035, GWHGAZTO019847, GWHGAZTO003877, GWHGAZTO091711, GWHGAZTO035842, GWHGAZTO073056, GWHGAZTO084457, GWHGAZTO071571, GWHGAZTO046389, GWHGAZTO006451, GWHGAZTO032970, GWHGAZTO026910, GWHGAZTO077295, GWHGAZTO053459, GWHGAZTO093316, GWHGAZTO076192, GWHGAZTO036314, GWHGAZTO035544, GWHGAZTO009468,
GWHGAZTO013665, GWHGAZTO064727, GWHGAZTO017660, GWHGAZTO030812, GWHGAZTO059691, GWHGAZTO081186, GWHGAZTO056462, GWHGAZTO041630, GWHGAZTO004666, GWHGAZTO083274, GWHGAZTO001630, GWHGAZTO059044, GWHGAZTO091106, GWHGAZTO048989, GWHGAZTO004127, GWHGAZTO057040, GWHGAZTO040709, GWHGAZTO005380, GWHGAZTO098959, GWHGAZTO085204, GWHGAZTO047035, GWHGAZTO021817, GWHGAZTO041013, GWHGAZTO039558, GWHGAZTO064632

Lipid metabolism > lipid trafficking (81):
GWHGAZTO078708, GWHGAZTO021831, GWHGAZTO030041, GWHGAZTO008517, GWHGAZTO005706, GWHGAZTO023879, GWHGAZTO058017, GWHGAZTO073988, GWHGAZTO079716, GWHGAZTO073990, GWHGAZTO044190, GWHGAZTO010642, GWHGAZTO097760, GWHGAZTO094954, GWHGAZTO048314, GWHGAZTO088765, GWHGAZTO038215, GWHGAZTO054459, GWHGAZTO087201, GWHGAZTO034026, GWHGAZTO023814, GWHGAZTO040111, GWHGAZTO076895, GWHGAZTO059417, GWHGAZTO086971,
GWHGAZTO039354, GWHGAZTO082976, GWHGAZTO007104, GWHGAZTO005690, GWHGAZTO073989, GWHGAZTO025078, GWHGAZTO088069, GWHGAZTO088764, GWHGAZTO075878, GWHGAZTO023812, GWHGAZTO078709, GWHGAZTO031245, GWHGAZTO052738, GWHGAZTO075113, GWHGAZTO080474, GWHGAZTO069976, GWHGAZTO038488, GWHGAZTO088942, GWHGAZTO082542, GWHGAZTO013864, GWHGAZTO007176, GWHGAZTO027014, GWHGAZTO073662, GWHGAZTO062815, GWHGAZTO016763,
GWHGAZTO099132, GWHGAZTO023320, GWHGAZTO059486, GWHGAZTO029074, GWHGAZTO035851, GWHGAZTO081373, GWHGAZTO032379, GWHGAZTO011739, GWHGAZTO060845, GWHGAZTO068503, GWHGAZTO091693, GWHGAZTO025927, GWHGAZTO023811, GWHGAZTO062816, GWHGAZTO048390, GWHGAZTO032302, GWHGAZTO001755, GWHGAZTO065773, GWHGAZTO094902, GWHGAZTO081437, GWHGAZTO080945, GWHGAZTO058037, GWHGAZTO074072, GWHGAZTO063820, GWHGAZTO039984,
GWHGAZTO052495, GWHGAZTO000195, GWHGAZTO098898, GWHGAZTO030811, GWHGAZTO027015, GWHGAZTO084782

Lipid metabolism > lipid droplet-associated activities (54):
- GWHGAZTO072279
- GWHGAZTO005054
- GWHGAZTO080409
- GWHGAZTO082860
- GWHGAZTO085168
- GWHGAZTO032784
- GWHGAZTO057196
- GWHGAZTO050807
- GWHGAZTO013693
- GWHGAZTO077418
- GWHGAZTO020640
- GWHGAZTO087304
- GWHGAZTO072283
- GWHGAZTO020642
- GWHGAZTO036253
- GWHGAZTO070243
- GWHGAZTO030427
- GWHGAZTO081148
- GWHGAZTO056413
- GWHGAZTO020646
- GWHGAZTO086680
- GWHGAZTO086679
- GWHGAZTO004859
- GWHGAZTO020643
- GWHGAZTO022843
- GWHGAZTO076092
- GWHGAZTO093006
- GWHGAZTO097258
- GWHGAZTO066759
- GWHGAZTO036337
- GWHGAZTO097642
- GWHGAZTO080105
- GWHGAZTO012073
- GWHGAZTO080103
- GWHGAZTO004072
- GWHGAZTO078944
- GWHGAZTO052460
- GWHGAZTO057377
- GWHGAZTO037866
- GWHGAZTO026144
- GWHGAZTO048559
- GWHGAZTO027559
- GWHGAZTO053959
- GWHGAZTO037865
- GWHGAZTO072280
- GWHGAZTO081819
- GWHGAZTO030428
- GWHGAZTO064092
- GWHGAZTO018632
- GWHGAZTO014907
- GWHGAZTO030753
- GWHGAZTO078943
- GWHGAZTO065625
- GWHGAZTO001241

Identifier: 5
Child terms with annotated genes: Lipid metabolism > fatty acid biosynthesis (246); Lipid metabolism > glycerolipid biosynthesis (184); Lipid metabolism > galactolipid and sulfolipid biosynthesis (33); Lipid metabolism > sphingolipid biosynthesis (79); Lipid metabolism > phytosterol biosynthesis (77); Lipid metabolism > lipid A biosynthesis (12); Lipid metabolism > lipid degradation (250); Lipid metabolism > lipid trafficking (81); Lipid metabolism > lipid droplet-associated activities (54)
